Organism: Gordonia alkanivorans CGMCC 6845. Proteins placed by automatic annotation (unreviewed entries).

Sub-pathway: glycine from L-serine
Step 1 of 1: glycine hydroxymethyltransferase (EC 2.1.2.1). Genes: glyA (V525_00870, W9DJD7)
  (6R)-5,10-methylene-5,6,7,8-tetrahydrofolate + glycine + H2O = (6S)-5,6,7,8-tetrahydrofolate + L-serine [RHEA:15481]

Pathway: glycine biosynthesis (amino-acid biosynthesis) in Gordonia alkanivorans CGMCC 6845.
